Purine nucleoside salvage in Adlercreutzia caecimuris B7

Class: Purine metabolism. Proteins placed by automatic annotation (unreviewed entries).

Member: purine-nucleoside phosphorylase (EC 2.4.2.1). Genes: C811_00699 (R9L294)
  a purine 2'-deoxy-D-ribonucleoside + phosphate = a purine nucleobase + 2-deoxy-alpha-D-ribose 1-phosphate [RHEA:36431]
